Amino acid biosynthesis

Organism: Eucalyptus grandis
Source: Plant Reactome R-EGR-5655122; GO: amino acid biosynthetic process (GO:0008652)

Inferred computationally, by protein orthology, from the curated rice pathway; names of forms and residue numbers follow that pathway's proteins.

Part of: Amino acid metabolism
Child pathways:
- Alanine biosynthesis III
- Beta-alanine biosynthesis I
- Beta-alanine biosynthesis II
- Beta-alanine biosynthesis III
- Beta-alanine betaine biosynthesis
- Arginine biosynthesis
- Arginine biosynthesis II (acetyl cycle)
- Arginine degradation
- Asparagine biosynthesis
- Asparagine biosynthesis III
- Aspartate biosynthesis I
- Canavanine biosynthesis
- Citrulline biosynthesis
- Cysteine biosynthesis I
- Glutamate biosynthesis I
- Glutamate biosynthesis IV
- Glutamate biosynthesis V
- Glutamine biosynthesis I
- Glycine biosynthesis I
- Histidine biosynthesis I
- Homocysteine biosynthesis
- Homoserine biosynthesis
- Isoleucine biosynthesis from threonine
- Leucine biosynthesis
- Lysine biosynthesis I
- Lysine biosynthesis II
- Lysine biosynthesis VI
- Methionine biosynthesis II
- Ornithine biosynthesis
- Phenylalanine biosynthesis I
- Tryptophan biosynthesis
- Proline biosynthesis I
- Proline biosynthesis V (from arginine)
- Threonine biosynthesis from homoserine
- Valine biosynthesis
- Chorismate biosynthesis

Genes (sub-pathways included) (208): EUGRSUZ_A00052, EUGRSUZ_A00246, EUGRSUZ_A00548, EUGRSUZ_A01589, EUGRSUZ_C024882, EUGRSUZ_C02721, EUGRSUZ_C03206, EUGRSUZ_E01410, EUGRSUZ_F02664, EUGRSUZ_F03443, EUGRSUZ_F043031, EUGRSUZ_F04428, EUGRSUZ_G00862, EUGRSUZ_G00867, EUGRSUZ_G016632, EUGRSUZ_G016732, EUGRSUZ_H02826, EUGRSUZ_H03465, EUGRSUZ_I004632, EUGRSUZ_J01090, EUGRSUZ_J01607, EUGRSUZ_J01611, EUGRSUZ_J02292, EUGRSUZ_J03199, EUGRSUZ_K015082, EUGRSUZ_K015172, EUGRSUZ_L01137, EUGRSUZ_L01139, EUGRSUZ_L01179, EUGRSUZ_L01249, EUGRSUZ_L01250, EUGRSUZ_L01251, EUGRSUZ_L01927, EUGRSUZ_L021162, EUGRSUZ_L021752, EUGRSUZ_L02272, LOC104414153, LOC104414216, LOC104414420, LOC104414768, LOC104414800, LOC104414819, LOC104414845, LOC104414846, LOC104415469, LOC104415502, LOC104415503, LOC104415712, LOC104415766, LOC104415809, LOC104417117, LOC104417376, LOC104417377, LOC104418032, LOC104418151, LOC104418199, LOC104418243, LOC104418246, LOC104418265, LOC104418310, LOC104418408, LOC104418416, LOC104418436, LOC104418768, LOC104419019, LOC104419106, LOC104419115, LOC104419202, LOC104419402, LOC104419583, LOC104419619, LOC104419683, LOC104419975, LOC104421035, LOC104421069, LOC104421129, LOC104421390, LOC104421392, LOC104421403, LOC104421456, LOC104421457, LOC104421521, LOC104421636, LOC104421693, LOC104422071, LOC104422074, LOC104422169, LOC104422675, LOC104422688, LOC104422772, LOC104422785, LOC104422803, LOC104422833, LOC104422950, LOC104423292, LOC104423487, LOC104423731, LOC104423824, LOC104423920, LOC104424989, LOC104425029, LOC104425285, LOC104425286, LOC104425289, LOC104425290, LOC104425849, LOC104425851, LOC104426172, LOC104426367, LOC104426487, LOC104427393, LOC104427439, LOC104427441, LOC104427843, LOC104428011, LOC104428021, LOC104428082, LOC104429071, LOC104429238, LOC104430524, LOC104430566, LOC104430705, LOC104433627, LOC104433835, LOC104433837, LOC104433839, LOC104435302, LOC104435523, LOC104436444, LOC104436487, LOC104436506, LOC104436741, LOC104436947, LOC104437063, LOC104437278, LOC104437629, LOC104437758, LOC104437859, LOC104438876, LOC104439158, LOC104439408, LOC104440666, LOC104440782, LOC104440783, LOC104440877, LOC104440906, LOC104440927, LOC104441383, LOC104441979, LOC104442015, LOC104442233, LOC104442250, LOC104443139, LOC104443508, LOC104443594, LOC104444178, LOC104444253, LOC104444339, LOC104444370, LOC104446282, LOC104447778, LOC104447979, LOC104448486, LOC104448640, LOC104449007, LOC104449058, LOC104449070, LOC104449405, LOC104449406, LOC104449732, LOC104449803, LOC104450257, LOC104450427, LOC104450457, LOC104450978, LOC104451034, LOC104451563, LOC104451573, LOC104452585, LOC104452849, LOC104452857, LOC104452993, LOC104453020, LOC104453292, LOC104453314, LOC104453330, LOC104453331, LOC104453354, LOC104453798, LOC104454001, LOC104454208, LOC104454209, LOC104454387, LOC104454637, LOC104454871, LOC104455470, LOC104455473, LOC104455476, LOC104455479, LOC104455480, LOC104455485, LOC104455486, LOC104455535, LOC104455974, LOC104456072, LOC104456865, LOC104456875, LOC104457191